AGORA2 Tropheryma whipplei TW08 27, a genome-scale metabolic model of Tropheryma whipplei TW08 27: subsystems with one or two reactions

Beta-alanine metabolism
1. 2,3-diaminopropanoate ammonia-lyase (23DAPAL)
   2,3-diaminopropionate + H2O <=> 2 Ammonium + Pyruvate  (cytosol)
   Genes: ilvA [WP_011096637.1]
2. Aminobutyraldehyde Dehydrogenase (ABUTD), EC 1.2.1.-, 1.2.1.19, 1.2.1.3
   4-Aminobutanal + H2O + NAD+ => 4-Aminobutanoate + 2 H+ + NADH  (cytosol)
   Genes: TW_RS03915 or TW_RS03915 [WP_011096661.1]

Glyoxylate and dicarboxylate metabolism
1. 2-Hydroxy-3-oxoadipate glyoxylate-lyase (carboxylating) (2H3OGL)
   2-Hydroxy-3-oxoadipate + CO2 <=> 2-Oxoglutarate + glyoxylate + H+  (cytosol)
   Genes: menD [TW_RS00385]
2. Phosphoglycolate Phosphatase (PGLYCP), EC 3.1.3.18
   2-phosphonatoglycolate(3-) + H2O => glycolate + phosphate  (cytosol)
   Genes: TW_RS04235

Aminobenzoate degradation
1. 4-Nitrophenyl phosphate phosphohydrolase (4NTPPH2), EC 3.1.3.1, 3.1.3.2, 3.1.3.41
   4-nitrophenyl phosphate(2-) + H2O => H+ + phosphate + 4-Hydroxynitrobenzene, p-Nitrophenol  (cytosol)
   Genes: TW_RS02050 [WP_011096334.1]

Plant polysaccharide degradation
1. UDP-apiose:apigenin 7-O-beta-D-glucoside 2-O-beta-D-apiofuranosyltransferase (ABGAFT)
   Apigenin 7-O-beta-D-glucoside + UDP-apiose <=> Apigenin 7-O-[beta-D-apiosyl-(1->2)-beta-D-glucoside] + H+ + UDP  (cytosol)
   Genes: tgt [TW_RS03370]

Others
1. NADH:asparagusate oxidoreductase (AGSTOR)
   Asparagusate + H+ + NADH <=> 3-Mercapto-2-mercaptomethylpropanoate + NAD+  (cytosol)
   Genes: TW_RS03535 [WP_011096587.1]
2. RE3351C
   5-Hydroxyisourate + H2O <=> (R)-Allantoin + CO2  (cytosol)

Biotin metabolism
1. biotin-carboxyl-carrier-protein:carbon-dioxide ligase (ADP-forming) (BTNCLi)
   Holocarboxylase (biotin covalent bound to Lys residue of apoC) + ATP + Bicarbonate => ADP + Carboxybiotin-carboxyl-carrier protein + H+ + phosphate  (cytosol)
   Genes: unknown genes and TW_RS00110 and TW_RS00110

Atrazine degradation
1. biuret amidohydrolase (BUAMDH)
   Biuret + H2O <=> Allophanate + Ammonium  (cytosol)
   Genes: def [TW_RS02460] or def [WP_011096410.1]
2. Biuret amidohydrolase (BURTADH)
   Biuret + H2O + H+ <=> CO2 + Ammonium + Urea  (cytosol)
   Genes: def [WP_011096410.1] or def [TW_RS02460]

C5-branched dibasic acid metabolism
1. (3S)-citryl-CoA oxaloacetate-lyase (acetyl-CoA-forming) (CCOAOAAL)
   (3S)-Citryl-CoA <=> Acetyl-CoA + H+ + Oxaloacetate  (cytosol)
   Genes: TW_RS01245

Oxidative phosphorylation
1. Cytochrome Cbb3 oxidase (Ubiquinol) (CCOuq), EC 1.10.3.10
   4 H+ [cytosol] + 0.5 O2 [cytosol] + Ubiquinol-8 [cytosol] => H2O [cytosol] + 4 H+ [extracellular space] + Ubiquinone-8 [cytosol]
   Genes: 218496.4.595_7.peg or 218496.4.596_8.peg or 218496.4.597_6.peg or 218496.4.598_5.peg
2. Inorganic Diphosphatase (PPA), EC 3.6.1.1
   H2O + Diphosphate => H+ + 2 phosphate  (cytosol)
   Genes: TW_RS02475 or WP_011096413.1_A or WP_011096413.1_B or TW_RS03360

Toluene degradation
1. 4-Carboxymethyl-4-methylbut-2-en-1,4-olide methylmutase (CMMBMM)
   4-Methylmuconolactone <=> 3-Methylmuconolactone  (cytosol)
   Genes: purE [WP_011096002.1]

Nicotine degradation
1. 2,3-Dimethylmalate pyruvate-lyase (DMMPL)
   2,3-Dimethylmalate <=> Propionate + Pyruvate  (cytosol)
   Genes: TW_RS00635 [WP_011096083.1]

Squalene and cholesterol synthesis
1. Diphosphomevalonate Decarboxylase, Cytosol (DPMVDc)
   (R)-5-Diphosphomevalonate + ATP => ADP + CO2 + Isopentenyl diphosphate + phosphate  (cytosol)
   Genes: WP_042491503.1
2. (2E,6E)-farnesyl-diphosphate diphosphate-lyase(alpha-farnesene-forming) (FDPDPL)
   Farnesyl diphosphate <=> alpha-Farnesene + Diphosphate  (cytosol)
   Genes: aroC [WP_011096348.1] or aroC [TW_RS02125]

Methane metabolism
1. alpha,beta-Dihydroxyethyl-TPP:formaldehyde glycolaldehydetransferase (FALDGAT)
   alpha,beta-Dihydroxyethyl-ThDP + formaldehyde <=> glycerone + H+ + Thiamine diphosphate  (cytosol)
   Genes: dxs [WP_011096234.1]
2. D-Xylulose-5-phosphate:formaldehyde glycolaldehydetransferase (X5PGAT)
   formaldehyde + D-xylulose 5-phosphate(2-) <=> glycerone + Glyceraldehyde 3-phosphate  (cytosol)
   Genes: dxs [WP_011096234.1]

Histidine metabolism
1. formimidoylglutamase (FGLU), EC 3.5.3.8
   N-Formimidoyl-L-glutamate + H2O + H+ => Formamide + L-glutamate  (cytosol)
   Genes: purH [TW_RS00470]
2. N-Formyl-L-aspartate amidohydrolase (NFASPAH)
   H2O + N-Formyl-L-aspartate <=> L-aspartate + Formate  (cytosol)
   Genes: TW_RS03840 or TW_RS03840 [WP_011096648.1]

Ascorbate and aldarate metabolism
1. galactarate dehydratase (GALCTD), EC 4.2.1.42
   D-Galactarate => 5-Dehydro-4-deoxy-D-glucarate + H2O  (cytosol)
   Genes: rfbB [TW_RS00165] or rfbB [WP_011096005.1]

Galactose metabolism
1. UTP-Glucose-1-Phosphate Uridylyltransferase (GALU), EC 2.7.7.9
   D-Glucose 1-phosphate + H+ + UTP <=> Diphosphate + UDPglucose  (cytosol)

tRNA Charging
1. glutamyl-tRNA reductase (GLUTRR), EC 1.2.1.70
   L-Glutamyl-tRNA(Glu) + H+ + NADPH => L-Glutamate 1-semialdehyde + NADP+ + tRNA (Glu)  (cytosol)
   Genes: TW_RS04070 [WP_011096687.1] or TW_RS04070
2. Glutamyl-tRNA synthetase (GLUTRS), EC 6.1.1.17
   ATP + L-glutamate + tRNA (Glu) => AMP + L-Glutamyl-tRNA(Glu) + Diphosphate  (cytosol)
   Genes: gltX [TW_RS02985]

Geraniol degradation
1. geranial:NAD+ oxidoreductase (GRNLOR)
   H2O + NAD+ + trans-Citral <=> Geranic acid + 2 H+ + NADH  (cytosol)
   Genes: TW_RS03915 [WP_011096661.1] or TW_RS03915

Tetrahydrobiopterin metabolism
1. GTP Cyclohydrolase I (GTPCI), EC 3.5.4.16
   GTP + H2O => 7,8-dihydroneopterin 3-triphosphate(4-) + Formate + H+  (cytosol)
   Genes: 218496.4.232_1.peg

Nucleotide salvage pathway
1. Guanine Phosphoribosyltransferase (GUAPRT), EC 2.4.2.22, 2.4.2.7, 2.4.2.8
   Guanine + 5-Phospho-alpha-D-ribose 1-diphosphate => GMP + Diphosphate  (cytosol)
   Genes: hpt [TW_RS00975]
2. Hypoxanthine Phosphoribosyltransferase (Hypoxanthine) (HXPRT), EC 2.4.2.8
   Hypoxanthine + 5-Phospho-alpha-D-ribose 1-diphosphate => IMP + Diphosphate  (cytosol)
   Genes: hpt [TW_RS00975]

Lipopolysaccharide biosynthesis
1. 3-deoxy-manno-octulosonate cytidylyltransferase (KDOCT2), EC 2.7.7.38
   CTP + 3-Deoxy-D-manno-2-octulosonate => CMP-3-deoxy-D-manno-octulosonate + Diphosphate  (cytosol)
   Genes: WP_011096275.1 or TW_RS01720
2. dTDP-4-dehydrorhamnose reductase, reversible (TDPDRRr), EC 1.1.1.133
   dTDP-4-dehydro-6-deoxy-L-mannose(2-) + H+ + NADPH <=> dTDP-L-rhamnose + NADP+  (cytosol)
   Genes: rfbD [TW_RS00160] or rfbD [TW_RS00160]

Limonene and pinene degradation
1. cis-2-Methyl-5-isopropylhexa-2,5-dienal dehydrogenase (MIPHDDH)
   cis-2-Methyl-5-isopropylhexa-2,5-dienal + H2O + NAD+ <=> cis-2-Methyl-5-isopropylhexa-2,5-dienoic acid + 2 H+ + NADH  (cytosol)
   Genes: TW_RS03915 or TW_RS03915 [WP_011096661.1]
2. trans-2-Methyl-5-isopropylhexa-2,5-dienal dehydrogenase (TMIPHDH)
   H2O + NAD+ + trans-2-Methyl-5-isopropylhexa-2,5-dienal <=> 2 H+ + NADH + trans-2-Methyl-5-isopropylhexa-2,5-dienoic acid  (cytosol)
   Genes: TW_RS03915 or TW_RS03915 [WP_011096661.1]

Naphthalene degradation
1. Spore photoproduct lyase (EC 4.1.99.-) (NP2MSUCCS)
   2-Methylnaphthalene + Fumarate => Naphthyl-2-methyl-succinic acid  (cytosol)
   Genes: ribB [WP_011096645.1]

Cyanoamino acid metabolism
1. (Z)-phenylacetaldehyde-oxime hydro-lyase (PACALDOHL)
   (Z)-Phenylacetaldehyde oxime <=> Benzyl cyanide + H2O  (cytosol)
   Genes: TW_RS01440 [WP_011096224.1] or TW_RS01435 [WP_011096223.1] or TW_RS01440 or TW_RS01435

Inositol phosphate metabolism
1. ATP:1-phosphatidyl-1D-myo-inositol-4-phosphate 5-phosphotransferase (PMIPPT)
   ATP + 1-phosphatidyl-1D-myo-inositol 4-phosphate(3-) <=> ADP + H+ + phosphatidylinositol 4,5-bisphosphate  (cytosol)
   Genes: TW_RS02130 [WP_011096349.1]

Vitamin A metabolism
1. Retinol Dehydrogenase (All-Trans) (RDH1), EC 1.1.1.1, 1.1.1.105
   NAD+ + All-trans-Retinol <=> H+ + NADH + All-trans-Retinal  (cytosol)
   Genes: TW_RS02375 or TW_RS02375 [WP_033800085.1]
2. Retinol Isomerase (11-Cis) (RETI1), EC 5.2.1.7
   All-trans-Retinol <=> 11-cis-retinol  (cytosol)
   Genes: TW_RS02495 [WP_011096417.1]

Isoquinoline alkaloid biosynthesis
1. S-Adenosyl-L-methionine:unsaturated-phospholipid methyltransferase (SALMMT)
   S-Adenosyl-L-methionine + Phospholipid olefinic fatty acid <=> S-Adenosyl-L-homocysteine + H+ + Phospholipid methylene fatty acid  (cytosol)
   Genes: WP_011096031.1 or TW_RS00290

ROS detoxification
1. Superoxide Dismutase (SPODM), EC 1.15.1.1
   2 H+ + 2 superoxide => Hydrogen peroxide + O2  (cytosol)
   Genes: TW_RS02510

Taurine and hypotaurine metabolism
1. L-arginine:taurine amidinotransferase (TAUAT)
   L-arginine + Taurine <=> Ornithine + Taurocyamine  (cytosol)
   Genes: tal [TW_RS02295] or WP_011102516.1

Thiamine metabolism
1. thiazole phosphate synthesis (THZPSN)
   ATP + L-cysteine + 1-deoxy-D-xylulose 5-phosphate + L-tyrosine => 4-Hydroxy-benzyl alcohol + 4-Methyl-5-(2-phosphoethyl)-thiazole + L-alanine + AMP + CO2 + H2O + H+ + Diphosphate  (cytosol)
   Genes: unknown genes and (TW_RS01870 or WP_011096304.1) and unknown genes
2. Thiamin Pyrophosphokinase (Ec 2.7.6.2) (TMDPK)
   ATP + Thiamin => AMP + H+ + Thiamine diphosphate  (cytosol)
   Genes: TW_RS00050

CoA catabolism
1. ATP:Pantothenate 4-Phosphotransferase (r0679), EC 2.7.1.33
   N-[(R)-pantothenoyl]-L-cysteinate + ATP <=> N-((R)-4-Phosphopantothenoyl)-L-cysteine + ADP + H+  (cytosol)
   Genes: TW_RS00840

Bile acid synthesis
1. Alcohol Dehydrogenase Bile Acid Biosynthesis (r0739)
   NAD+ + 5beta-cholestane-3alpha,7alpha,26-triol <=> H+ + NADH + 3alpha,7alpha-dihydroxy-5beta-cholestan-26-al  (cytosol)
   Genes: TW_RS02375 [WP_033800085.1] or TW_RS02375